A KEGG organism pathway
Organism: Sporosarcina ureilytica (Prokaryotes > Bacteria > Bacilli > Sporosarcina)
Projected from a reference pathway through KEGG orthologs, so not all of it need apply to this organism.

## Reaction sequence 1 (genes listed for only part of it)
Step 1: Pimeloyl-[acyl-carrier protein] => 8-Amino-7-oxononanoate. Pimeloyl-[acyl-carrier protein] + L-Alanine <=> 8-Amino-7-oxononanoate + Acyl-carrier protein + CO2 (R10124, EC 2.3.1.47). Catalysed by 8-amino-7-oxononanoate synthase: BI350_03180.
Step 2: New starting compound: Pimeloyl-CoA => 8-Amino-7-oxononanoate. Pimeloyl-CoA + L-Alanine <=> 8-Amino-7-oxononanoate + CoA + CO2 (R03210, EC 2.3.1.47). Catalysed by 8-amino-7-oxononanoate synthase: BI350_03180.
Step 3: 8-Amino-7-oxononanoate => 7,8-Diaminononanoate. Reaction R03231. No gene is listed for this step.
* Alternative to step 3: 8-Amino-7-oxononanoate => 7,8-Diaminononanoate. L-Lysine + 8-Amino-7-oxononanoate <=> L-2-Aminoadipate 6-semialdehyde + 7,8-Diaminononanoate (R10699, EC 2.6.1.105). Catalysed by lysine---8-amino-7-oxononanoate aminotransferase: BI350_00125.
Step 4: 7,8-Diaminononanoate => Dethiobiotin. ATP + 7,8-Diaminononanoate + CO2 <=> ADP + Orthophosphate + Dethiobiotin (R03182, EC 6.3.3.3). Catalysed by dethiobiotin synthetase: BI350_00130.
Step 5: Dethiobiotin => Biotin. Dethiobiotin + Sulfur donor + 2 S-Adenosyl-L-methionine + 2 e- + 2 H+ <=> Biotin + 2 L-Methionine + 2 5'-Deoxyadenosine (R01078, EC 2.8.1.6). Catalysed by biotin synthase: BI350_01940.

## Reaction sequence 2 (genes listed for only part of it)
Step 1: Malonyl-[acyl-carrier protein] => Malonyl-[acp] methyl ester. Reaction R09543. No gene is listed for this step.
Step 2: Malonyl-[acp] methyl ester => 3-Ketoglutaryl-[acp] methyl ester. Malonyl-[acp] methyl ester + Malonyl-[acyl-carrier protein] <=> 3-Ketoglutaryl-[acp] methyl ester + CO2 + Acyl-carrier protein (R10115, EC 2.3.1.179). Catalysed by 3-oxoacyl-[acyl-carrier-protein] synthase II: BI350_13540, BI350_15070.
Step 3: 3-Ketoglutaryl-[acp] methyl ester => 3-Hydroxyglutaryl-[acp] methyl ester. 3-Ketoglutaryl-[acp] methyl ester + NADPH + H+ <=> 3-Hydroxyglutaryl-[acp] methyl ester + NADP+ (R10116, EC 1.1.1.100). Catalysed by 3-oxoacyl-[acyl-carrier protein] reductase: BI350_07180, BI350_07935, BI350_08230, BI350_12170, BI350_14750.
Step 4: 3-Hydroxyglutaryl-[acp] methyl ester => Enoylglutaryl-[acp] methyl ester. 3-Hydroxyglutaryl-[acp] methyl ester <=> Enoylglutaryl-[acp] methyl ester + H2O (R10117, EC 4.2.1.59). Catalysed by 3-hydroxyacyl-[acyl-carrier-protein] dehydratase: BI350_15515.
Step 5: Enoylglutaryl-[acp] methyl ester => Glutaryl-[acp] methyl ester. Enoylglutaryl-[acp] methyl ester + NADPH + H+ <=> Glutaryl-[acp] methyl ester + NADP+ (R10118, EC 1.3.1.10). Catalysed by enoyl-[acyl-carrier protein] reductase I: BI350_09550, BI350_10015.
Step 6: Glutaryl-[acp] methyl ester => 3-Ketopimeloyl-[acp] methyl ester. Glutaryl-[acp] methyl ester + Malonyl-[acyl-carrier protein] <=> 3-Ketopimeloyl-[acp] methyl ester + CO2 + Acyl-carrier protein (R10119, EC 2.3.1.179). Catalysed by 3-oxoacyl-[acyl-carrier-protein] synthase II: BI350_13540, BI350_15070.
Step 7: 3-Ketopimeloyl-[acp] methyl ester => 3-Hydroxypimeloyl-[acp] methyl ester. 3-Ketopimeloyl-[acp] methyl ester + NADPH + H+ <=> 3-Hydroxypimeloyl-[acp] methyl ester + NADP+ (R10120, EC 1.1.1.100). Catalysed by 3-oxoacyl-[acyl-carrier protein] reductase: BI350_07180, BI350_07935, BI350_08230, BI350_12170, BI350_14750.
Step 8: 3-Hydroxypimeloyl-[acp] methyl ester => Enoylpimeloyl-[acp] methyl ester. 3-Hydroxypimeloyl-[acp] methyl ester <=> Enoylpimeloyl-[acp] methyl ester + H2O (R10121, EC 4.2.1.59). Catalysed by 3-hydroxyacyl-[acyl-carrier-protein] dehydratase: BI350_15515.
Step 9: Enoylpimeloyl-[acp] methyl ester => Pimeloyl-[acyl-carrier protein] methyl ester. Enoylpimeloyl-[acp] methyl ester + NADPH + H+ <=> Pimeloyl-[acyl-carrier protein] methyl ester + NADP+ (R10122, EC 1.3.1.10). Catalysed by enoyl-[acyl-carrier protein] reductase I: BI350_09550, BI350_10015.
Step 10: Pimeloyl-[acyl-carrier protein] methyl ester => Pimeloyl-[acyl-carrier protein]. Reaction R09725. No gene is listed for this step.

## Further reactions
* Pimelate => Pimeloyl-CoA. ATP + Pimelate + CoA <=> AMP + Diphosphate + Pimeloyl-CoA (R03209, EC 6.2.1.14). Catalysed by 6-carboxyhexanoate--CoA ligase: BI350_03175.
* 8-Amino-7-(carboxyamino)nonanoate => Dethiobiotin. 8-Amino-7-(carboxyamino)nonanoate + ATP <=> Dethiobiotin + ADP + Orthophosphate (R12934, EC 6.3.3.3). Catalysed by dethiobiotin synthetase: BI350_00130.
* Biotin => Biotinyl-5'-AMP. ATP + Biotin <=> Diphosphate + Biotinyl-5'-AMP (R01074, EC 6.3.4.15). Catalysed by BirA family transcriptional regulator, biotin operon repressor / biotin---[acetyl-CoA-carboxylase] ligase: BI350_11220.
* Biotinyl-5'-AMP => Holo-[carboxylase]. Biotinyl-5'-AMP + Apo-[carboxylase] <=> AMP + Holo-[carboxylase] (R05145, EC 6.3.4.15). Catalysed by BirA family transcriptional regulator, biotin operon repressor / biotin---[acetyl-CoA-carboxylase] ligase: BI350_11220.

Name of this pathway: Biotin metabolism - Sporosarcina ureilytica
KEGG pathway surl00780
Class: Metabolism > Metabolism of cofactors and vitamins

## Modules complete in this genome
* Biotin biosynthesis, pimeloyl-ACP/CoA => biotin (M00123)
* Biotin biosynthesis, BioW pathway, pimelate => pimeloyl-CoA => biotin (M00577)
